Organism: Beta vulgaris subsp. vulgaris
Source: MapMan bin assignment (MapMan store resource 534)

Genes assigned to this bin (1):
- bv_003210_fkxn

MapMan bin: Photosynthesis > photophosphorylation > photosystem II > photosynthetic acclimation > non-photochemical quenching (NPQ) > qE/qZ-type quenching > xanthophyll cycle > zeaxanthin epoxidase (ZEP)
Identifier: 1.1.1.5.3.1.2.2
Parent bin: Photosynthesis > photophosphorylation > photosystem II > photosynthetic acclimation > non-photochemical quenching (NPQ) > qE/qZ-type quenching > xanthophyll cycle
